AGORA2 Kocuria palustris CD07 3: Urea cycle
Organism: Kocuria palustris CD07 3
6 reactions and 6 genes.
Reactions are grouped by the subsystem they have in other AGORA2 strains.

reaction | equation | compartment | EC | gene rule | PMID
N-acetylglutamate synthase | Acetyl-CoA + L-glutamate => N-acetyl-L-glutamate(2-) + CoA + H+ | cytoplasm | 2.3.1.1 | Kocuria_palustris_CD07_3__.RAST.CDS.2450 or Kocuria_palustris_CD07_3__.RAST.CDS.2540 or Kocuria_palustris_CD07_3__.RAST.CDS.2214 | -
N-acetyl-g-glutamyl-phosphate reductase | 2-acetamido-5-oxopentanoate + NADP+ + phosphate <=> N-acetyl-L-gamma-glutamyl phosphate(3-) + H+ + NADPH | cytoplasm | 1.2.1.38 | Kocuria_palustris_CD07_3__.RAST.CDS.2539 | -
L-Glutamate 5-Semialdehyde Dehydratase (Spontaneous) | L-Glutamate 5-semialdehyde => 1-Pyrroline-5-carboxylate + H2O + H+ | cytoplasm | - | - | -
ornithine carbamoyltransferase | Carbamoyl phosphate + Ornithine <=> L-citrulline + H+ + phosphate | cytoplasm | 2.1.3.3 | Kocuria_palustris_CD07_3__.RAST.CDS.2543 | -
Ornithine Decarboxylase | H+ + Ornithine => CO2 + Putrescine | cytoplasm | 4.1.1.17 | - | -
Spermidine Synthase | S-Adenosylmethioninamine + Putrescine => 5-Methylthioadenosine + H+ + Spermidine | cytoplasm | 2.5.1.16 | Kocuria_palustris_CD07_3__.RAST.CDS.148 | -

Genes: Kocuria_palustris_CD07_3__.RAST.CDS.2450, Kocuria_palustris_CD07_3__.RAST.CDS.2540, Kocuria_palustris_CD07_3__.RAST.CDS.2214, Kocuria_palustris_CD07_3__.RAST.CDS.2539, Kocuria_palustris_CD07_3__.RAST.CDS.2543, Kocuria_palustris_CD07_3__.RAST.CDS.148